Pathway: Methane metabolism - Desulfohalobium retbaense
KEGG pathway drt00680
Organism: Desulfohalobium retbaense (Prokaryotes > Bacteria > Thermodesulfobacteriota > Desulfohalobium)
Projected from a reference pathway through KEGG orthologs, so not all of it need apply to this organism.
Class: Metabolism > Energy metabolism

[Formaldehyde assimilation, xylulose monophosphate pathway (module M00344, partly present)]
(1) Formaldehyde => Glycerone. Reaction R01440. No gene is listed for this step.
(2) Glycerone => Glycerone phosphate. Reaction R01011. No gene is listed for this step.
(3) Glycerone phosphate <=> D-Fructose 1,6-bisphosphate. D-Fructose 1,6-bisphosphate <=> Glycerone phosphate + D-Glyceraldehyde 3-phosphate (R01068, EC 4.1.2.13). Catalysed by fructose-bisphosphate aldolase, class II: Dret_1398, Dret_2309; fructose-bisphosphate aldolase, class I: Dret_2454; fructose-bisphosphate aldolase / 2-amino-3,7-dideoxy-D-threo-hept-6-ulosonate synthase: Dret_0114.
(4) D-Fructose 1,6-bisphosphate => D-Fructose 6-phosphate. D-Fructose 1,6-bisphosphate + H2O <=> D-Fructose 6-phosphate + Orthophosphate (R00762, EC 3.1.3.11). Catalysed by fructose-1,6-bisphosphatase II: Dret_0850; fructose-1,6-bisphosphatase I: Dret_1910.

[Further reactions]
* Glycine => L-Serine. 5,10-Methylenetetrahydrofolate + Glycine + H2O <=> Tetrahydrofolate + L-Serine (R00945, EC 2.1.2.1). Catalysed by glycine hydroxymethyltransferase: Dret_1418.
* 2-Phospho-D-glycerate <=> Phosphoenolpyruvate. 2-Phospho-D-glycerate <=> Phosphoenolpyruvate + H2O (R00658, EC 4.2.1.11). Catalysed by enolase 1/2/3: Dret_0451.
* CO2 => Formylmethanofuran. Formylmethanofuran + 2 Oxidized ferredoxin + H2O <=> Methanofuran + 2 Reduced ferredoxin + CO2 + 2 H+ (R03015, EC 1.2.7.12). Catalysed by formylmethanofuran dehydrogenase subunit E: Dret_1225, Dret_2150.
* Coenzyme M 7-mercaptoheptanoylthreonine-phosphate heterodisulfide => Coenzyme B + Coenzyme M. Coenzyme B + Coenzyme M + 2 Oxidized ferredoxin <=> Coenzyme M 7-mercaptoheptanoylthreonine-phosphate heterodisulfide + 2 Reduced ferredoxin + 2 H+ (R11931, EC 1.8.7.3). Catalysed by heterodisulfide reductase subunit A2: Dret_2315, Dret_0196, Dret_0418, Dret_0421, Dret_2260; heterodisulfide reductase subunit B2: Dret_0197, Dret_0416, Dret_2316; heterodisulfide reductase subunit C2: Dret_0417, Dret_0198, Dret_2317.
* Coenzyme M 7-mercaptoheptanoylthreonine-phosphate heterodisulfide => Coenzyme B + Coenzyme M. Coenzyme B + Coenzyme M + 2 Coenzyme F420 + 2 Reduced ferredoxin + 2 H+ <=> Coenzyme M 7-mercaptoheptanoylthreonine-phosphate heterodisulfide + 2 Reduced coenzyme F420 + 2 Oxidized ferredoxin (R11928, EC 1.8.98.4). Catalysed by heterodisulfide reductase subunit A2: Dret_2315, Dret_0196, Dret_0418, Dret_0421, Dret_2260; heterodisulfide reductase subunit B2: Dret_0197, Dret_0416, Dret_2316; heterodisulfide reductase subunit C2: Dret_0417, Dret_0198, Dret_2317.
* Coenzyme M 7-mercaptoheptanoylthreonine-phosphate heterodisulfide => Coenzyme B + Coenzyme M. Coenzyme B + Coenzyme M + 2 Reduced ferredoxin + 2 H+ <=> Coenzyme M 7-mercaptoheptanoylthreonine-phosphate heterodisulfide + 2 Oxidized ferredoxin + 2 Hydrogen (R11943, EC 1.8.98.5). Catalysed by heterodisulfide reductase subunit A2: Dret_2315, Dret_0196, Dret_0418, Dret_0421, Dret_2260; heterodisulfide reductase subunit B2: Dret_0197, Dret_0416, Dret_2316; heterodisulfide reductase subunit C2: Dret_0417, Dret_0198, Dret_2317; F420-non-reducing hydrogenase large subunit: Dret_2258; F420-non-reducing hydrogenase iron-sulfur subunit: Dret_2314, Dret_0195, Dret_0420; F420-non-reducing hydrogenase small subunit: Dret_2259.
* Coenzyme M 7-mercaptoheptanoylthreonine-phosphate heterodisulfide => Coenzyme B + Coenzyme M. Coenzyme B + Coenzyme M + 2 Reduced ferredoxin + 2 CO2 + 2 H+ <=> Coenzyme M 7-mercaptoheptanoylthreonine-phosphate heterodisulfide + 2 Oxidized ferredoxin + 2 Formate (R11944, EC 1.8.98.6). Catalysed by formate dehydrogenase (coenzyme F420) beta subunit: Dret_0419; heterodisulfide reductase subunit A2: Dret_2315, Dret_0196, Dret_0418, Dret_0421, Dret_2260; heterodisulfide reductase subunit B2: Dret_0197, Dret_0416, Dret_2316; heterodisulfide reductase subunit C2: Dret_0417, Dret_0198, Dret_2317; F420-non-reducing hydrogenase iron-sulfur subunit: Dret_2314, Dret_0195, Dret_0420.
* Acetate <=> Acetyl phosphate. ATP + Acetate <=> ADP + Acetyl phosphate (R00315, EC 2.7.2.1). Catalysed by acetate kinase: Dret_1034.
* Acetyl phosphate <=> Acetyl-CoA. Acetyl-CoA + Orthophosphate <=> CoA + Acetyl phosphate (R00230, EC 2.3.1.8). Catalysed by phosphate acetyltransferase: Dret_1035.
* Acetate <=> Acetyl-CoA. ATP + Acetate + CoA <=> AMP + Diphosphate + Acetyl-CoA (R00235, EC 6.2.1.1). Catalysed by acetyl-CoA synthetase: Dret_0818, Dret_2132, Dret_2481.
* D-Fructose 6-phosphate => D-Fructose 1,6-bisphosphate. ATP + D-Fructose 6-phosphate <=> ADP + D-Fructose 1,6-bisphosphate (R00756, EC 2.7.1.11). Catalysed by 6-phosphofructokinase 1: Dret_2114.
* O-Phospho-L-serine => L-Serine. O-Phospho-L-serine + H2O <=> L-Serine + Orthophosphate (R00582, EC 3.1.3.3). Catalysed by phosphoserine phosphatase: Dret_0264.
* CO2 <=> CO. CO + H2O + 2 Oxidized ferredoxin <=> CO2 + 2 Reduced ferredoxin + 2 H+ (R07157, EC 1.2.7.4). Catalysed by anaerobic carbon-monoxide dehydrogenase iron sulfur subunit: Dret_1841; anaerobic carbon-monoxide dehydrogenase catalytic subunit: Dret_1234.
* L-Serine => 5,10-Methylenetetrahydromethanopterin. L-Serine + 5,6,7,8-Tetrahydromethanopterin <=> 5,10-Methylenetetrahydromethanopterin + Glycine + H2O (R09099, EC 2.1.2.1). Catalysed by glycine hydroxymethyltransferase: Dret_1418.
* 2-Phospho-D-glycerate <=> 3-Phospho-D-glycerate (R01518, EC 5.4.2.11, 5.4.2.12). Catalysed by 2,3-bisphosphoglycerate-dependent phosphoglycerate mutase: Dret_0773; 2,3-bisphosphoglycerate-independent phosphoglycerate mutase: Dret_1141; 2,3-bisphosphoglycerate-independent phosphoglycerate mutase: Dret_1930.
* Formate => CO2. Formate + NAD+ <=> H+ + CO2 + NADH (R00519, EC 1.17.1.9). Catalysed by formate dehydrogenase major subunit: Dret_0226; formate dehydrogenase iron-sulfur subunit: Dret_0227, Dret_0876.
* Formate => CO2. Formate + Coenzyme F420 <=> CO2 + Reduced coenzyme F420 (R10797, EC 1.17.98.3). Catalysed by formate dehydrogenase (coenzyme F420) beta subunit: Dret_0419.
* Formylmethanofuran => Formate. Formylmethanofuran + H2O <=> Formate + Methanofuran (R08060, EC 1.2.7.12). Catalysed by formylmethanofuran dehydrogenase subunit E: Dret_1225, Dret_2150.
* Pyruvate => Phosphoenolpyruvate. ATP + Pyruvate + H2O <=> AMP + Phosphoenolpyruvate + Orthophosphate (R00199, EC 2.7.9.2). Catalysed by pyruvate, water dikinase: Dret_0691, Dret_0098.
* Coenzyme F420 => Reduced coenzyme F420. Coenzyme F420 + Hydrogen <=> Reduced coenzyme F420 (R03025, EC 1.12.98.1). Catalysed by coenzyme F420 hydrogenase subunit beta: Dret_0422.
